# paracetamol response pathway

Organism: Pan paniscus
Source: Rat Genome Database Pathway Ontology annotations
Evidence codes: ISO sequence orthology

A pathway triggered by exposure to paracetamol, a widely used analgesic also known as acetaminophen. Paracetamol overdose is associated with hepatic toxicity and a leading cause of liver failure.

Genes annotated directly (1):
- CYP2E1 (cytochrome P450 family 2 subfamily E member 1): ISO PMID:22998987

Identifier: PW:0001526
Parent terms: is a toxin and toxicant response pathway
